Peptidoglycan recycling in Halomonas lysinitropha

Class: Cell wall biogenesis. Proteins placed by automatic annotation (unreviewed entries).

Member: anhydro-N-acetylmuramic acid kinase (EC 2.7.1.170). Genes: anmK (HALO32_00532, A0A5K1I9K8)
  1,6-anhydro-N-acetyl-beta-muramate + ATP + H2O = N-acetyl-D-muramate 6-phosphate + ADP + H(+) [RHEA:24952]
Member: UDP-N-acetylmuramate L-alanyl-gamma-D-glutamyl-meso-2,6-diaminoheptanedioate ligase (EC 6.3.2.45). Genes: mpl (HALO32_03493, A0A5K1I7C8)
  UDP-N-acetyl-alpha-D-muramate + L-alanyl-gamma-D-glutamyl-meso-2,6-diaminopimelate + ATP = UDP-N-acetyl-alpha-D-muramoyl-L-alanyl-gamma-D-glutamyl-meso-2,6-diaminopimelate + ADP + phosphate + H(+) [RHEA:29563]
Other members. Genes: nagZ (HALO32_03265, A0A5K1IC97)
